Amino acid metabolism > degradation > cysteine
Quercus lobata, MapMan bin assignment (PLAZA 5.0)

Identifier: 4.2.6
Parent bin: Amino acid metabolism > degradation
Child terms with annotated genes: Amino acid metabolism > degradation > cysteine > mercaptopyruvate sulfurtransferase (2); Amino acid metabolism > degradation > cysteine > sulfur dioxygenase (1); Amino acid metabolism > degradation > cysteine > cysteine desulfhydrase (3)

Amino acid metabolism > degradation > cysteine > mercaptopyruvate sulfurtransferase (2):
QL04p088520, QL04p088965

Amino acid metabolism > degradation > cysteine > sulfur dioxygenase (1):
GLY3

Amino acid metabolism > degradation > cysteine > cysteine desulfhydrase (3):
- LOC115981667 (Pyridoxal phosphate (PLP)-dependent transferases superfamily protein)
- LCD (Pyridoxal phosphate (PLP)-dependent transferases superfamily protein)
- QL11p056808
